Coenzyme A biosynthesis in Psychrobacter sanguinis

Class: Cofactor biosynthesis. Proteins placed by automatic annotation (unreviewed entries).

Sub-pathway: CoA from (R)-pantothenate
Step 1 of 5: pantothenate kinase (EC 2.7.1.33). Genes: coaX (GB996_01600, A0A844LZ23)
  (R)-pantothenate + ATP = (R)-4'-phosphopantothenate + ADP + H(+) [RHEA:16373]
Step 3 of 5: phosphopantothenoylcysteine decarboxylase (EC 4.1.1.36); phosphopantothenate--cysteine ligase (CTP) (EC 6.3.2.5). Genes: coaBC (GB996_00785, A0A844LYC1)
  N-[(R)-4-phosphopantothenoyl]-L-cysteine + H(+) = (R)-4'-phosphopantetheine + CO2 [RHEA:16793]
  (R)-4'-phosphopantothenate + L-cysteine + CTP = N-[(R)-4-phosphopantothenoyl]-L-cysteine + CMP + diphosphate + H(+) [RHEA:19397]
Step 4 of 5: pantetheine-phosphate adenylyltransferase (EC 2.7.7.3). Genes: coaD (GB996_08980, A0A844M1V9)
  (R)-4'-phosphopantetheine + ATP + H(+) = 3'-dephospho-CoA + diphosphate [RHEA:19801]
Step 5 of 5: dephospho-CoA kinase (EC 2.7.1.24). Genes: coaE (GB996_02535, A0A844LYN0)
  3'-dephospho-CoA + ATP = ADP + CoA + H(+) [RHEA:18245]
